# Solute transport > primary active transport > V-type ATPase complex > peripheral V1 subcomplex > subunit D

Organism: Trifolium pratense
Source: MapMan bin assignment (PLAZA 5.0)

Genes assigned to this bin (1):
- TPR.G23089

Identifier: 24.1.1.2.4
Parent bin: Solute transport > primary active transport > V-type ATPase complex > peripheral V1 subcomplex
